D-alanine biosynthesis in Bifidobacterium actinocoloniiforme DSM 22766

Class: Amino-acid biosynthesis. Proteins placed by automatic annotation (unreviewed entries).

Sub-pathway: D-alanine from L-alanine
Step 1 of 1: alanine racemase (EC 5.1.1.1). Genes: BACT_1013 (A0A086Z1B1)
  L-alanine = D-alanine [RHEA:20249]
